Ethanolamine degradation in Paraburkholderia fynbosensis

Class: Amine and polyamine degradation. Proteins placed by automatic annotation (unreviewed entries).

Member: ethanolamine ammonia-lyase (EC 4.3.1.7). Genes: eutB (LMG27177_02787, A0A6J5FZG1), eutC (LMG27177_02788, A0A6J5G3T8)
  ethanolamine = acetaldehyde + NH4(+) [RHEA:15313]
